# Cell cycle organisation > mitosis and meiosis > meiotic recombination > meiotic crossover > RTR Holliday junction dissolution complex > non-catalytic component RMI1

Organism: Trifolium pratense
Source: MapMan bin assignment (PLAZA 5.0)

Genes assigned to this bin (2):
- TPR.G12905
- TPR.G12965

Identifier: 13.3.5.5.3.3
Parent bin: Cell cycle organisation > mitosis and meiosis > meiotic recombination > meiotic crossover > RTR Holliday junction dissolution complex
